Phosphotransferase system (PTS) - Companilactobacillus zhachilii
KEGG pathway lzh02060
Organism: Companilactobacillus zhachilii (Prokaryotes > Bacteria > Bacilli > Companilactobacillus)
Genes are placed on KEGG's reference pathway by orthology. The organism may not use every step.
Class: Environmental Information Processing > Membrane transport

The phosphoenolpyruvate (PEP)-dependent phosphotransferase system (PTS) is a major mechanism used by bacteria for uptake of carbohydrates, particularly hexoses, hexitols, and disaccharides, where the source of energy is from PEP. The PTS consists of two general components, enzyme I (EI) and histidine phosphocarrier protein (HPr), and of membrane-bound sugar specific permeases (enzymes II). Each enzyme II (EII) complex consists of one or two hydrophobic integral membrane domains (domains C and D) and two hydrophilic domains (domains A and B). EII complexes may exist as distinct proteins or as a single multidomain protein. The PTS catalyzes the uptake of carbohydrates and their conversion into their respective phosphoesters during transport. There are four successive phosphoryl transfers in the PTS. Initial autophosphorylation of EI, using PEP as a substrate, is followed by transfer of the phosphoryl group from EI to HPr. EIIA catalyzes the self-phosphoryl transfer from HPr after which the phosphoryl group is transferred to histidine or cysteine residues of EIIB. The sugar is transported through the membrane-bound EIIC and is phosphorylated by the appropriate sugar-specific EIIB.

Interactions and regulation (reference wiring, genes placed by orthology)
  ptsP activates D1B17_09340 [ptsH] by phosphorylation.
  D1B17_09340 [ptsH] activates D1B17_05885 [crr], D1B17_02740 [nagE], D1B17_09565 [scrA], D1B17_04180 [bglF]/D1B17_10300 [bglF]/D1B17_10310 [bglF], the complex of D1B17_05385 [lacE] + D1B17_05380 [lacF], the complex of celB group (celB, D1B17_00745 [celB], D1B17_00810 [celB], D1B17_03525 [celB], D1B17_05055 [celB], D1B17_09775 [celB]) + D1B17_00740 [celA]/D1B17_04205 [celA]/D1B17_05315 [celA] + D1B17_00755 [celC]/D1B17_05320 [celC], the complex of D1B17_00640 [manZ] group (D1B17_00640 [manZ], D1B17_01395 [manZ], D1B17_02770 [manZ], D1B17_11510 [manZ]) + D1B17_00635 [manY] group (D1B17_00635 [manY], D1B17_01390 [manY], D1B17_02765 [manY], D1B17_11515 [manY]) + agaB/D1B17_01400 [manXa]/D1B17_02760 [manX], the complex of D1B17_00675 [agaV] + D1B17_00685 [agaE] + D1B17_00680 [agaW] + D1B17_00690 [agaF]/D1B17_12080 [agaF], the complex of D1B17_00690 [agaF]/D1B17_12080 [agaF] + agaD + agaC, D1B17_00780 [ulaA], the complex of D1B17_11005 [gfrD] + D1B17_11010 [gfrC] + D1B17_11015 [gfrB] + D1B17_11020 [gfrA]/D1B17_11505 [gfrA] and the complex of D1B17_12105 [gatB] + D1B17_05560 [gatC]/D1B17_12100 [gatC] + D1B17_12110 [gatA] by phosphorylation.
  D1B17_05885 [crr] is linked to D-Glucose 6-phosphate (relation type not given).
  The complex of D1B17_00640 [manZ] group + D1B17_00635 [manY] group + agaB/D1B17_01400 [manXa]/D1B17_02760 [manX] is linked to D-Mannose 6-phosphate (relation type not given).
  D1B17_02740 [nagE] is linked to N-Acetyl-D-glucosamine 6-phosphate (relation type not given).
  D1B17_05885 [crr] is linked to Maltose 6'-phosphate/D-Glucose 6-phosphate (relation type not given).
  The complex of D1B17_11005 [gfrD] + D1B17_11010 [gfrC] + D1B17_11015 [gfrB] + D1B17_11020 [gfrA]/D1B17_11505 [gfrA] is linked to Fructoselysine 6-phosphate/Glucoselysine-6-phosphate (relation type not given).
  D1B17_04180 [bglF]/D1B17_10300 [bglF]/D1B17_10310 [bglF] is linked to Arbutin 6-phosphate/Salicin 6-phosphate (relation type not given).
  D1B17_09565 [scrA] is linked to Sucrose 6-phosphate (relation type not given).
  D1B17_05885 [crr] is linked to Arbutin 6-phosphate/Salicin 6-phosphate/6-Phospho-beta-D-glucosyl-(1,4)-D-glucose (relation type not given).
  The complex of D1B17_00690 [agaF]/D1B17_12080 [agaF] + agaD + agaC is linked to D-Galactosamine 6-phosphate (relation type not given).
  The complex of D1B17_00675 [agaV] + D1B17_00685 [agaE] + D1B17_00680 [agaW] + D1B17_00690 [agaF]/D1B17_12080 [agaF] is linked to N-Acetyl-D-galactosamine 6-phosphate (relation type not given).
  D1B17_05885 [crr] is linked to N-Acetylmuramic acid 6-phosphate (relation type not given).
  D1B17_05885 [crr] is linked to alpha,alpha'-Trehalose 6-phosphate (relation type not given).
  The complex of D1B17_05385 [lacE] + D1B17_05380 [lacF] is linked to Lactose 6'-phosphate (relation type not given).
  The complex of D1B17_12105 [gatB] + D1B17_05560 [gatC]/D1B17_12100 [gatC] + D1B17_12110 [gatA] is linked to D-Galactose 6-phosphate (relation type not given).
  D1B17_00780 [ulaA] is linked to L-Ascorbate 6-phosphate (relation type not given).
  The complex of celB group + D1B17_00740 [celA]/D1B17_04205 [celA]/D1B17_05315 [celA] + D1B17_00755 [celC]/D1B17_05320 [celC] is linked to N,N'-Diacetylchitobiose 6'-phosphate/6-Phospho-beta-D-glucosyl-(1,4)-D-glucose (relation type not given).
  D1B17_09340 [ptsH] activates D1B17_00385 [fruA] group (D1B17_00385 [fruA], D1B17_00410 [fruA], D1B17_05570 [fruA], D1B17_06395 [fruA], D1B17_11345 [fruA], D1B17_00380 [fruAb], D1B17_11350 [fruAb], D1B17_00375 [fruB], D1B17_05530 [fruB], D1B17_11355 [fruB]) by phosphorylation.
  D-Glucose is linked to D1B17_05885 [crr] (relation type not given).
  D-Mannose is linked to the complex of D1B17_00640 [manZ] group + D1B17_00635 [manY] group + agaB/D1B17_01400 [manXa]/D1B17_02760 [manX] (relation type not given).
  pfkB is linked to beta-D-Fructose 1,6-bisphosphate (relation type not given).
  N-Acetyl-D-glucosamine is linked to D1B17_02740 [nagE] (relation type not given).
  Maltose/D-Glucose is linked to D1B17_05885 [crr] (relation type not given).
  Fructoselysine/Glucoselysine is linked to the complex of D1B17_11005 [gfrD] + D1B17_11010 [gfrC] + D1B17_11015 [gfrB] + D1B17_11020 [gfrA]/D1B17_11505 [gfrA] (relation type not given).
  Sucrose is linked to D1B17_09565 [scrA] (relation type not given).
  Arbutin/Salicin is linked to D1B17_04180 [bglF]/D1B17_10300 [bglF]/D1B17_10310 [bglF] (relation type not given).
  Arbutin/Salicin/Cellobiose is linked to D1B17_05885 [crr] (relation type not given).
  N-Acetyl-D-galactosamine is linked to the complex of D1B17_00675 [agaV] + D1B17_00685 [agaE] + D1B17_00680 [agaW] + D1B17_00690 [agaF]/D1B17_12080 [agaF] (relation type not given).
  D-Galactosamine is linked to the complex of D1B17_00690 [agaF]/D1B17_12080 [agaF] + agaD + agaC (relation type not given).
  alpha,alpha-Trehalose is linked to D1B17_05885 [crr] (relation type not given).
  N-Acetylmuramate is linked to D1B17_05885 [crr] (relation type not given).
  Lactose is linked to the complex of D1B17_05385 [lacE] + D1B17_05380 [lacF] (relation type not given).
  Ascorbate is linked to D1B17_00780 [ulaA] (relation type not given).
  D-Galactose is linked to the complex of D1B17_12105 [gatB] + D1B17_05560 [gatC]/D1B17_12100 [gatC] + D1B17_12110 [gatA] (relation type not given).
  Cellobiose/Chitobiose is linked to the complex of celB group + D1B17_00740 [celA]/D1B17_04205 [celA]/D1B17_05315 [celA] + D1B17_00755 [celC]/D1B17_05320 [celC] (relation type not given).

Genes
  ptsP (D1B17_09335): phosphoenolpyruvate--protein phosphotransferase [K08483; EC 2.7.3.9]
  D1B17_09340: phosphocarrier protein HPr [K02784]
  D1B17_05885: PTS glucose transporter subunit IIA [K02777; EC 2.7.1.-]
  D1B17_02740: PTS N-acetylglucosamine transporter subunit IIABC [K02804; EC 2.7.1.193]
  D1B17_09565: PTS beta-glucoside transporter subunit IIBCA [K02810; EC 2.7.1.211]
  D1B17_04180: PTS beta-glucoside transporter subunit IIABC [K02757; EC 2.7.1.-]
  D1B17_10300: PTS beta-glucoside transporter subunit IIBCA [K02757; EC 2.7.1.-]
  D1B17_10310: PTS beta-glucoside transporter subunit IIABC [K02757; EC 2.7.1.-]
  D1B17_11220: protein-N(pi)-phosphohistidine--sugar phosphotransferase [K02750; EC 2.7.1.208, 2.7.1.-]
  D1B17_05380: PTS lactose transporter subunit IIA [K02786; EC 2.7.1.207]
  D1B17_05385: PTS lactose transporter subunit IIB [K02788; EC 2.7.1.207]
  D1B17_00755: PTS lactose/cellobiose transporter subunit IIA [K02759; EC 2.7.1.196, 2.7.1.205]
  D1B17_05320: PTS lactose/cellobiose transporter subunit IIA [K02759; EC 2.7.1.196, 2.7.1.205]
  D1B17_00740: PTS sugar transporter subunit IIB [K02760; EC 2.7.1.196, 2.7.1.205]
  D1B17_04205: PTS sugar transporter subunit IIB [K02760; EC 2.7.1.196, 2.7.1.205]
  D1B17_05315: PTS sugar transporter subunit IIB [K02760; EC 2.7.1.196, 2.7.1.205]
  D1B17_00745: PTS sugar transporter subunit IIC [K02761]
  D1B17_00810: PTS sugar transporter subunit IIC [K02761]
  D1B17_03525: PTS sugar transporter subunit IIC [K02761]
  D1B17_05055: PTS sugar transporter subunit IIC [K02761]
  celB (D1B17_05340): PTS cellobiose transporter subunit IIC [K02761]
  D1B17_09775: PTS sugar transporter subunit IIC [K02761]
  D1B17_01400: PTS sugar transporter subunit IIA [K02793; EC 2.7.1.191]
  D1B17_02760: PTS mannose transporter subunit IIAB [K02794; EC 2.7.1.191]
  agaB (D1B17_12095): PTS N-acetylgalactosamine transporter subunit IIB [K02794; EC 2.7.1.191]
  D1B17_00635: PTS sugar transporter subunit IIC [K02795]
  D1B17_01390: PTS sugar transporter subunit IIC [K02795]
  D1B17_02765: PTS mannose/fructose/sorbose transporter subunit IIC [K02795]
  D1B17_11515: PTS sugar transporter subunit IIC [K02795]
  D1B17_00640: PTS system mannose/fructose/sorbose family transporter subunit IID [K02796]
  D1B17_01395: PTS system mannose/fructose/sorbose family transporter subunit IID [K02796]
  D1B17_02770: PTS mannose/fructose/sorbose transporter family subunit IID [K02796]
  D1B17_11510: PTS system mannose/fructose/sorbose family transporter subunit IID [K02796]
  D1B17_11020: PTS sugar transporter subunit IIA [K19506; EC 2.7.1.-]
  D1B17_11505: PTS N-acetylglucosamine transporter subunit IIBC [K19506; EC 2.7.1.-]
  D1B17_11015: PTS mannose/fructose/sorbose transporter subunit IIB [K19507; EC 2.7.1.-]
  D1B17_11010: PTS sugar transporter subunit IIC [K19508]
  D1B17_11005: PTS system mannose/fructose/sorbose family transporter subunit IID [K19509]
  D1B17_00690: PTS fructose transporter subunit IIA [K02744; EC 2.7.1.-]
  D1B17_12080: PTS sugar transporter subunit IIA [K02744; EC 2.7.1.-]
  D1B17_00675: PTS mannose/fructose/sorbose transporter subunit IIB [K02745; EC 2.7.1.-]
  D1B17_00680: PTS sugar transporter subunit IIC [K02746]
  D1B17_00685: PTS system mannose/fructose/sorbose family transporter subunit IID [K02747]
  agaC (D1B17_12090): PTS N-acetylgalactosamine transporter subunit IIC [K10985]
  agaD (D1B17_12085): PTS N-acetylgalactosamine transporter subunit IID [K10986]
  D1B17_12110: PTS sugar transporter subunit IIA [K20112; EC 2.7.1.204]
  D1B17_12105: PTS fructose transporter subunit IIB [K20113; EC 2.7.1.204]
  D1B17_05560: PTS glucitol transporter subunit IIA [K20114]
  D1B17_12100: PTS glucitol transporter subunit IIA [K20114]
  D1B17_00780: PTS ascorbate transporter subunit IIC [K03475]
  D1B17_00385: PTS fructose transporter subunit IIC [K02770; EC 2.7.1.202]
  D1B17_00410: PTS fructose transporter subunit IIABC [K02770; EC 2.7.1.202]
  D1B17_05570: PTS fructose transporter subunit IIC [K02770; EC 2.7.1.202]
  D1B17_06395: PTS fructose transporter subunit IIB [K02770; EC 2.7.1.202]
  D1B17_11345: PTS lactose transporter subunit IIBC [K02770; EC 2.7.1.202]
  D1B17_00380: PTS fructose transporter subunit IIB [K02769; EC 2.7.1.202]
  D1B17_11350: PTS fructose transporter subunit IIB [K02769; EC 2.7.1.202]
  D1B17_00375: PTS mannose transporter subunit IIAB [K02768; EC 2.7.1.202]
  D1B17_05530: PTS sugar transporter subunit IIA [K02768; EC 2.7.1.202]
  D1B17_11355: PTS mannose transporter subunit IIAB [K02768; EC 2.7.1.202]
  pfkB (D1B17_05575): 1-phosphofructokinase [K00882; EC 2.7.1.56]
